# Cell cycle organisation > mitosis and meiosis > chromosome segregation > centromere assembly and maintenance

Organism: Beta vulgaris
Source: MapMan bin assignment (PLAZA 5.0)

Cell cycle organisation > mitosis and meiosis > chromosome segregation > centromere assembly and maintenance > chromosome passenger complex (CPC) (3):
EL10Ac4g07562, EL10Ac4g09863, EL10Ac8g18570

Cell cycle organisation > mitosis and meiosis > chromosome segregation > centromere assembly and maintenance > centromere maintenance factor (GIP) (1):
EL10Ac4g09929

Identifier: 13.3.2.2
Parent bin: Cell cycle organisation > mitosis and meiosis > chromosome segregation
Child terms with annotated genes: Cell cycle organisation > mitosis and meiosis > chromosome segregation > centromere assembly and maintenance > chromosome passenger complex (CPC) (3); Cell cycle organisation > mitosis and meiosis > chromosome segregation > centromere assembly and maintenance > centromere maintenance factor (GIP) (1)
